# Integrated stress response (ISR) signaling pathway - Atribacter laminatus
KEGG pathway alam04156
Organism: Atribacter laminatus (Prokaryotes > Bacteria > Atribacterota > Atribacter)
Projected from a reference pathway through KEGG orthologs, so not all of it need apply to this organism.
Class: Cellular Processes > Cell growth and death

Genes:
- RT761_00192: tRNA-Met [K14230]
- RT761_00837: tRNA-Met [K14230]
- RT761_01995: tRNA-Met [K14230]
- dnaK (RT761_01525): Chaperone protein DnaK [K04043]
- groL_1 (RT761_00738): 60 kDa chaperonin [K04077; EC 5.6.1.7]
- groL_2 (RT761_02447): 60 kDa chaperonin [K04077; EC 5.6.1.7]
